Other glycan degradation - Ruminococcus torques
KEGG pathway rto00511
Organism: Ruminococcus torques (Prokaryotes > Bacteria > Clostridia > Mediterraneibacter)
Projected from a reference pathway through KEGG orthologs, so not all of it need apply to this organism.
Class: Metabolism > Glycan biosynthesis and metabolism

## Genes
* RTO_20760: Beta-galactosidase/beta-glucuronidase [K01190; EC 3.2.1.23]
* RTO_24980: Beta-galactosidase/beta-glucuronidase [K01190; EC 3.2.1.23]
* RTO_10110: Uncharacterised Sugar-binding Domain. [K15923; EC 3.2.1.51]
* RTO_27700: hypothetical protein [K15923; EC 3.2.1.51]
